GMP biosynthesis in Clavibacter michiganensis

Class: Purine metabolism. Proteins placed by automatic annotation (unreviewed entries).

Sub-pathway: GMP from XMP (L-Gln route)
Step 1 of 1: GMP synthase (glutamine-hydrolyzing) (EC 6.3.5.2). Genes: guaA (BFL37_11875, A0A251YGH5)
  XMP + L-glutamine + ATP + H2O = GMP + L-glutamate + AMP + diphosphate + 2 H(+) [RHEA:11680]
